Organism: Lactuca sativa
Source: MapMan bin assignment (PLAZA 5.0)

Component SF3A1 (1):
Lsat_1_v5_gn_6_65541

Component SF3A2 (1):
Lsat_1_v5_gn_1_52460

Component SF3A3 (1):
Lsat_1_v5_gn_9_58300

MapMan bin: RNA processing > pre-mRNA splicing > U2-type-intron-specific major spliceosome > U2 small nuclear ribonucleoprotein particle (snRNP) > splicing factor 3A complex
Identifier: 16.2.1.2.3
Parent bin: RNA processing > pre-mRNA splicing > U2-type-intron-specific major spliceosome > U2 small nuclear ribonucleoprotein particle (snRNP)
Child terms with annotated genes: RNA processing > pre-mRNA splicing > U2-type-intron-specific major spliceosome > U2 small nuclear ribonucleoprotein particle (snRNP) > splicing factor 3A complex > component SF3A1 (1); RNA processing > pre-mRNA splicing > U2-type-intron-specific major spliceosome > U2 small nuclear ribonucleoprotein particle (snRNP) > splicing factor 3A complex > component SF3A2 (1); RNA processing > pre-mRNA splicing > U2-type-intron-specific major spliceosome > U2 small nuclear ribonucleoprotein particle (snRNP) > splicing factor 3A complex > component SF3A3 (1)
